Organism: Paracoccus haeundaensis. Proteins placed by automatic annotation (unreviewed entries).

Sub-pathway: L-glutamate 5-semialdehyde from L-glutamate
Step 1 of 2: glutamate 5-kinase (EC 2.7.2.11). Genes: proB (FHD67_09585, A0A5C4R6Z7)
  L-glutamate + ATP = L-glutamyl 5-phosphate + ADP [RHEA:14877]
Step 2 of 2: glutamate-5-semialdehyde dehydrogenase (EC 1.2.1.41). Genes: proA (FHD67_01495, A0A5C4RBQ3)
  L-glutamate 5-semialdehyde + phosphate + NADP(+) = L-glutamyl 5-phosphate + NADPH + H(+) [RHEA:19541]

Sub-pathway: L-proline from L-glutamate 5-semialdehyde
Step 1 of 1: pyrroline-5-carboxylate reductase (EC 1.5.1.2). Genes: proC (FHD67_08415, A0A5C4R711)
  L-proline + NADP(+) = (S)-1-pyrroline-5-carboxylate + NADPH + 2 H(+) [RHEA:14109]
  L-proline + NAD(+) = (S)-1-pyrroline-5-carboxylate + NADH + 2 H(+) [RHEA:14105]

Pathway: L-proline biosynthesis (amino-acid biosynthesis) in Paracoccus haeundaensis.
